Organism: Phaeobacter porticola. Proteins placed by automatic annotation (unreviewed entries).

Member: D-alanine--D-alanine ligase (EC 6.3.2.4). Genes: ddl (PhaeoP97_00935, A0A1L3I2S7)
  2 D-alanine + ATP = D-alanyl-D-alanine + ADP + phosphate + H(+) [RHEA:11224]
Member: UDP-N-acetylmuramate dehydrogenase (EC 1.3.1.98). Genes: murB (PhaeoP97_00933, A0A1L3I2L9)
  UDP-N-acetyl-alpha-D-muramate + NADP(+) = UDP-N-acetyl-3-O-(1-carboxyvinyl)-alpha-D-glucosamine + NADPH + H(+) [RHEA:12248]
Member: glutamate racemase (EC 5.1.1.3). Genes: murI (PhaeoP97_01714, A0A1L3I4X2)
  L-glutamate = D-glutamate [RHEA:12813]
Member: UDP-N-acetylmuramoyl-L-alanine--D-glutamate ligase (EC 6.3.2.9). Genes: murD (PhaeoP97_00923, A0A1L3I2K8)
  UDP-N-acetyl-alpha-D-muramoyl-L-alanine + D-glutamate + ATP = UDP-N-acetyl-alpha-D-muramoyl-L-alanyl-D-glutamate + ADP + phosphate + H(+) [RHEA:16429]
Member: UDP-N-acetylglucosamine 1-carboxyvinyltransferase (EC 2.5.1.7). Genes: murA (PhaeoP97_03119, A0A1L3I8U0)
  phosphoenolpyruvate + UDP-N-acetyl-alpha-D-glucosamine = UDP-N-acetyl-3-O-(1-carboxyvinyl)-alpha-D-glucosamine + phosphate [RHEA:18681]
Member: UDP-N-acetylmuramate--L-alanine ligase (EC 6.3.2.8). Genes: murC (PhaeoP97_00930, A0A1L3I2T9)
  UDP-N-acetyl-alpha-D-muramate + L-alanine + ATP = UDP-N-acetyl-alpha-D-muramoyl-L-alanine + ADP + phosphate + H(+) [RHEA:23372]
Member: UDP-N-acetylmuramoyl-L-alanyl-D-glutamate--2,6-diaminopimelate ligase (EC 6.3.2.13). Genes: murE (PhaeoP97_00919, A0A1L3I2L4)
  UDP-N-acetyl-alpha-D-muramoyl-L-alanyl-D-glutamate + meso-2,6-diaminopimelate + ATP = UDP-N-acetyl-alpha-D-muramoyl-L-alanyl-gamma-D-glutamyl-meso-2,6-diaminopimelate + ADP + phosphate + H(+) [RHEA:23676]
Member: peptidoglycan glycosyltransferase (EC 2.4.99.28). Genes: PhaeoP97_00096 (A0A1L3I0B9), PhaeoP97_00567 (A0A1L3I1M0), mrcA (PhaeoP97_02029, A0A1L3I5P4), mrdB (PhaeoP97_02597, A0A1L3I727), mtgA (PhaeoP97_03334, A0A1L3I902)
  [GlcNAc-(1->4)-Mur2Ac(oyl-L-Ala-gamma-D-Glu-L-Lys-D-Ala-D-Ala)](n)-di-trans,octa-cis-undecaprenyl diphosphate + beta-D-GlcNAc-(1->4)-Mur2Ac(oyl-L-Ala-gamma-D-Glu-L-Lys-D-Ala-D-Ala)-di-trans,octa-cis-undecaprenyl diphosphate = [GlcNAc-(1->4)-Mur2Ac(oyl-L-Ala-gamma-D-Glu-L-Lys-D-Ala-D-Ala)](n+1)-di-trans,octa-cis-undecaprenyl diphosphate + di-trans,octa-cis-undecaprenyl diphosphate + H(+) [RHEA:23708]
Member: UDP-N-acetylmuramoyl-tripeptide--D-alanyl-D-alanine ligase (EC 6.3.2.10). Genes: murF (PhaeoP97_00920, A0A1L3I2T0)
  D-alanyl-D-alanine + UDP-N-acetyl-alpha-D-muramoyl-L-alanyl-gamma-D-glutamyl-meso-2,6-diaminopimelate + ATP = UDP-N-acetyl-alpha-D-muramoyl-L-alanyl-gamma-D-glutamyl-meso-2,6-diaminopimeloyl-D-alanyl-D-alanine + ADP + phosphate + H(+) [RHEA:28374]
Member: phospho-N-acetylmuramoyl-pentapeptide-transferase (EC 2.7.8.13). Genes: mraY (PhaeoP97_00921, A0A1L3I2L5)
  UDP-N-acetyl-alpha-D-muramoyl-L-alanyl-gamma-D-glutamyl-meso-2,6-diaminopimeloyl-D-alanyl-D-alanine + di-trans,octa-cis-undecaprenyl phosphate = di-trans,octa-cis-undecaprenyl diphospho-N-acetyl-alpha-D-muramoyl-L-alanyl-D-glutamyl-meso-2,6-diaminopimeloyl-D-alanyl-D-alanine + UMP [RHEA:28386]
Member: undecaprenyldiphospho-muramoylpentapeptide beta-N-acetylglucosaminyltransferase (EC 2.4.1.227). Genes: murG (PhaeoP97_00929, A0A1L3I2M6)
  di-trans,octa-cis-undecaprenyl diphospho-N-acetyl-alpha-D-muramoyl-L-alanyl-D-glutamyl-meso-2,6-diaminopimeloyl-D-alanyl-D-alanine + UDP-N-acetyl-alpha-D-glucosamine = di-trans,octa-cis-undecaprenyl diphospho-[N-acetyl-alpha-D-glucosaminyl-(1->4)]-N-acetyl-alpha-D-muramoyl-L-alanyl-D-glutamyl-meso-2,6-diaminopimeloyl-D-alanyl-D-alanine + UDP + H(+) [RHEA:31227]
Other members. Genes: PhaeoP97_01610 (A0A1L3I4N6), PhaeoP97_01735 (A0A1L3I4U3), PhaeoP97_02518 (A0A1L3I6X3), PhaeoP97_02579 (A0A1L3I735), mviN (PhaeoP97_02619, A0A1L3I771), PhaeoP97_03245 (A0A1L3I991), PhaeoP97_03471 (A0A1L3I9K5), PhaeoP97_03469 (A0A1L3I9W6)

Pathway: peptidoglycan biosynthesis (cell wall biogenesis) in Phaeobacter porticola.
